MapMan bin: Multi-process regulation > Rop-GTPase regulatory system > GTPase interactive protein kinase (NCRK)
Species: Quercus lobata
Database: MapMan bin assignment (PLAZA 5.0)
Identifier: 27.4.6
Parent bin: Multi-process regulation > Rop-GTPase regulatory system

Genes assigned to this bin (1):
- NCRK (Protein kinase superfamily protein)
